Vesicle trafficking > post-Golgi trafficking > vesicle tethering > GARP/EARP complexes > component VPS51/UNH
Asparagus officinalis, MapMan bin assignment (PLAZA 5.0)

Identifier: 22.3.4.8.1
Parent bin: Vesicle trafficking > post-Golgi trafficking > vesicle tethering > GARP/EARP complexes

Genes assigned to this bin (1):
- evm.TU.AsparagusV1_02.2188.V1.1
